Clusters of the STRING functional association network
Organism: Cricetulus griseus

Voltage-gated sodium channel complex: Scn3a, I79_007865, I79_007866, I79_008310, I79_013051, Scn1a, I79_018077, Scn4b, Scn2b, Scn7a
Intrinsic apoptotic signaling pathway in response to osmotic stress, and Response to pyrethroid: Scn3a, I79_007865, I79_007866, Scn1a, Scn2b
Mixed, incl. Intracellular phosphatidylinositol-3,5-bisphosphate-sensitive cation channel activity, and Proliferating cell nuclear antigen, PCNA: Fam155a, I79_005336, I79_006616, I79_011082, Unc79, Fam155b, Tpcn1, I79_022311, Tpcn2, I79_022881
Mixed, incl. Proliferating cell nuclear antigen, PCNA, and Regulation of resting membrane potential: Fam155a, I79_005336, I79_011082, Unc79, Fam155b
Mixed, incl. Positive regulation of epithelial cell proliferation involved in wound healing, and VASt domain: Phax, Cxadr, I79_018076, I79_018862, Hmx2, I79_025437
Cyclophilin-type peptidyl-prolyl cis-trans isomerase, cyclophilin A-like, and Regulation of DNA double-strand break processing: Wdr70, Ppil1, Ccdc12, Ppil3, Ppwd1
Mixed, incl. Ca2+ activated K+ channels, and RUNX3 regulates CDKN1A transcription: Kcnma1, I79_002195, Sla2, I79_004007, Kcnn1, Sulf2, I79_007507, I79_007561, I79_008022, Kcnn3, I79_008565, Zfhx2, Pogk, Lrrc52, I79_013249, Kcnmb1, Kcnn4, Kcnmb3, Etv1, I79_017201, Zfhx3, Prr16, I79_020134, Zfhx4, Kcnmb2, Lrrc26, I79_023103, Prr12, Naaladl1
Ca2+ activated K+ channels, and Channel activator activity: Kcnma1, I79_002195, I79_004007, Kcnn1, I79_007561, I79_008022, Kcnn3, Pogk, Lrrc52, Kcnmb1, Kcnn4, Kcnmb3, I79_020134, Kcnmb2, Lrrc26, I79_023103, Naaladl1
Ca2+ activated K+ channels: Kcnma1, I79_002195, I79_004007, Kcnn1, I79_008022, Kcnmb1, Kcnn4, Kcnmb3, Kcnmb2, Lrrc26, I79_023103
Ca2+ activated K+ channels: Kcnma1, Kcnn1, Kcnmb1, Kcnn4, Kcnmb3
Mixed, incl. RUNX3 regulates CDKN1A transcription, and Sulfatase protein: Sla2, Sulf2, I79_007507, I79_008565, Zfhx2, I79_013249, Etv1, I79_017201, Zfhx3, Prr16, Zfhx4, Prr12
RUNX3 regulates CDKN1A transcription, and Domain of unknown function DUF4211: I79_013249, Zfhx3, Prr16, Zfhx4, Prr12
Mixed, incl. Sulfatase protein, and Calmodulin-binding domain: Sla2, Sulf2, I79_007507, Etv1, I79_017201
Keratin, type I, and Olfactory receptor: I79_019816, I79_019819, I79_019869, I79_024333, I79_025268
Mixed, incl. Anion channel activity, and Magnesium ion homeostasis: Slc41a3, I79_000855, Bsnd, I79_001686, CgPICR_012779, H671_1g2300, I79_003437, Usp50, Cnnm3, Cnnm4, Gphr, I79_004907, Abitram, Best2, I79_008735, I79_008915, I79_008985, I79_010474, Zbtb40, Znf706, Clcn1, Nipal3, Ptp4a1, I79_012966, I79_013117, Lrrc8e, Lrrc8b, Lrrc8c, Lrrc8d, I79_013915, Ano3, Trim13, Spryd7, I79_016551, Rer1, I79_017440, Clcn2, CgPICR_008958, I79_018313, As3mt, Ttyh1, I79_019728, I79_020361, I79_020614, I79_021185, I79_022009, Best1, Wrap73, I79_022905, Lrrc8a, Ano6, I79_024117, I79_025277, I79_025378, I79_025400
Mixed, incl. CBS domain superfamily, and Magnesium ion transmembrane transport: Slc41a3, I79_000855, Bsnd, I79_003437, Usp50, Cnnm3, Cnnm4, I79_004907, Abitram, I79_008735, I79_008915, I79_008985, I79_010474, Zbtb40, Znf706, Clcn1, Nipal3, Ptp4a1, I79_013117, Trim13, Spryd7, I79_016551, I79_017440, Clcn2, CgPICR_008958, As3mt, I79_019728, I79_020614, I79_021185, I79_022009, Wrap73, I79_022905, I79_024117, I79_025378
Mixed, incl. CBS domain superfamily, and SLC41A divalent cation transporter: Slc41a3, I79_000855, Bsnd, I79_003437, Usp50, Cnnm3, Cnnm4, I79_008735, I79_008915, I79_008985, I79_010474, Clcn1, Ptp4a1, I79_013117, I79_016551, I79_017440, Clcn2, CgPICR_008958, As3mt, I79_019728, I79_020614, I79_021185, I79_022009, I79_022905, I79_024117
Mixed, incl. SLC41A divalent cation transporter, and CBS domain superfamily: Slc41a3, I79_000855, Bsnd, I79_003437, Usp50, I79_008735, I79_008985, I79_010474, Clcn1, I79_013117, I79_016551, Clcn2, CgPICR_008958, I79_019728, I79_021185, I79_022009
Mixed, incl. Voltage-gated chloride channel activity, and Zasp-like motif: I79_000855, Bsnd, I79_008985, I79_010474, Clcn1, Clcn2, CgPICR_008958, I79_019728, I79_021185, I79_022009
Mixed, incl. Zasp-like motif, and Acinar cell differentiation: I79_008985, Clcn2, CgPICR_008958, I79_021185, I79_022009
Chloride channel, core, and Amino acid permease N-terminal: I79_000855, Bsnd, I79_010474, Clcn1, I79_019728
SLC41A divalent cation transporter, and Calcium-dependent cell-matrix adhesion: Slc41a3, I79_003437, Usp50, I79_008735, I79_013117, I79_016551
Mixed, incl. Ion transporter-like, CBS domain, and Dual specificity phosphatase, catalytic domain: Cnnm3, Cnnm4, I79_008915, I79_017440, As3mt, I79_022905, I79_024117
Mixed, incl. Glycine cleavage H-protein, and MANSC domain: I79_004907, Abitram, Znf706, Trim13, Spryd7
Mixed, incl. SDE2-like, C-terminal domain, and Pre-mRNA-splicing factor SLU7: CgPICR_016239, Prkrip1, Sde2, I79_018302, CUNH9orf78
Volume-sensitive anion channel activity, and Anoctamin: I79_001686, CgPICR_012779, H671_1g2300, Gphr, Best2, I79_012966, Lrrc8e, Lrrc8b, Lrrc8c, Lrrc8d, I79_013915, Ano3, Rer1, I79_018313, Ttyh1, I79_020361, Best1, Lrrc8a, Ano6, I79_025277, I79_025400
Volume-sensitive anion channel activity, and Bestrophin: I79_001686, H671_1g2300, Gphr, Lrrc8e, Lrrc8b, Lrrc8c, Lrrc8d, Rer1, Ttyh1, Best1, Lrrc8a
LRRC8, pannexin-like TM region: Lrrc8e, Lrrc8b, Lrrc8c, Lrrc8d, Lrrc8a
Phosphatidylserine exposure on blood platelet, and Calcium activated phospholipid scrambling: I79_013915, Ano3, Ano6, I79_025277, I79_025400
Mixed, incl. TRP channels, and Store-operated calcium entry: I79_000692, I79_001486, Trpv2, Orai1, I79_005201, I79_005202, Lrrc3, Ca4, Orai2, Znf821, Pkd1, Exph5, I79_010635, Stim2, Tas2r41, Ccdc25, I79_012610, I79_013750, Alpk2, I79_013767, Cobll1, Slc66a1, Trpm5, Cdk5rap2, Pkd2l1, Clic1, Trpm4, Pkhd1, I79_017230, I79_017293, Shpk, Ctns, I79_017637, I79_017638, Stim1, Cptp, Sbno1, Trpc3, I79_018849, Orai3, I79_019695, Mcoln2, Calhm1, Calhm3, I79_020831, I79_021210, Trpc4, I79_021848, Mcoln3, I79_022762, H671_3g9747, I79_024402, I79_024425, I79_024483, I79_025551, I79_025625, I79_025691, I79_025942
Mixed, incl. TRP channels, and Store-operated calcium entry: I79_001486, Trpv2, Orai1, I79_005201, I79_005202, Lrrc3, Ca4, Orai2, Znf821, Pkd1, I79_010635, Stim2, Tas2r41, Ccdc25, I79_012610, I79_013750, Slc66a1, Trpm5, Pkd2l1, Clic1, Trpm4, Pkhd1, I79_017230, I79_017293, Shpk, Ctns, I79_017637, I79_017638, Stim1, Cptp, Trpc3, I79_018849, Orai3, I79_019695, Mcoln2, Calhm1, Calhm3, I79_020831, I79_021210, Trpc4, Mcoln3, H671_3g9747, I79_024402, I79_024425, I79_024483, I79_025551, I79_025625, I79_025691, I79_025942
TRP channels, and Store-operated calcium entry: I79_001486, Trpv2, Orai1, Lrrc3, Ca4, Orai2, Znf821, I79_010635, Stim2, Tas2r41, Ccdc25, I79_012610, I79_013750, Slc66a1, Trpm5, Pkd2l1, Clic1, Trpm4, I79_017293, Shpk, Ctns, I79_017637, I79_017638, Stim1, Trpc3, Orai3, Mcoln2, Calhm1, Calhm3, I79_020831, I79_021210, Trpc4, Mcoln3, H671_3g9747, I79_024402, I79_024425, I79_025551, I79_025691, I79_025942
TRP channels, and Store-operated calcium entry: I79_001486, Trpv2, Orai1, Lrrc3, Orai2, I79_010635, Stim2, I79_012610, I79_013750, Slc66a1, Trpm4, I79_017293, Shpk, Ctns, I79_017637, I79_017638, Stim1, Trpc3, Orai3, Mcoln2, I79_020831, I79_021210, Trpc4, Mcoln3, H671_3g9747, I79_024402, I79_024425, I79_025551, I79_025942
Store-operated calcium channel activity, and TRP channels: I79_001486, Trpv2, Orai1, Lrrc3, Orai2, I79_010635, Stim2, I79_012610, I79_013750, Trpm4, I79_017637, I79_017638, Stim1, Trpc3, Orai3, Mcoln2, I79_020831, I79_021210, Trpc4, Mcoln3, I79_024402, I79_024425, I79_025551
Thermoception, and Mucolipin: I79_001486, Trpv2, Lrrc3, Trpm4, I79_017637, I79_017638, Mcoln2, Mcoln3, I79_024425, I79_025551
Cellular response to carbon dioxide, and Mucolipin: Lrrc3, I79_017637, I79_017638, Mcoln2, Mcoln3
Purkinje myocyte action potential, and Thermoception: I79_001486, Trpv2, Trpm4, I79_024425, I79_025551
Store-operated calcium channel activity: Orai1, Orai2, I79_010635, Stim2, I79_012610, I79_013750, Stim1, Trpc3, Orai3, Trpc4
Store-operated calcium entry: Orai1, Orai2, Stim2, Stim1, Orai3
PQ-loop repeat, and Response to interleukin-13: Slc66a1, I79_017293, Shpk, Ctns, I79_025942
